Organism: Campylobacter showae CSUNSWCD
Category: Metabolite Pathway / Metabolic
Propagated by homology from SMP0000815

Description:
The creation of L-proline in E. coli starts with L-glutamic acid being phosphorylated through an ATP driven glutamate 5-kinase resulting in a L-glutamic acid 5-phosphate. This compound is then reduced through an NADPH driven gamma glutamyl phosphate reductase resulting in the release of a phosphate, an NADP and a L-glutamic gamma-semialdehyde. L-glutamic gamma-semialdehyde is dehydrated spontaneously, resulting in a release of water,hydrogen ion and 1-Pyrroline-5-carboxylic acid. The latter compound is reduced by an NADPH driven pyrroline-5-carboxylate reductase which is then reduced to L-proline. L-proline works as a repressor of the pyrroline-5-carboxylate reductase enzyme and glutamate 5-kinase. Three genetic loci, proA, proB and proC control the biosynthesis of L-proline in E. coli.The pathway begins with a reaction that is catalyzed by γ-glutamyl kinase, which is encoded by proB. Next, NADPH-dependent reduction of γ-glutamyl phosphate to glutamate-5-semialdehyde, occurs through catalyzation by glutamate-5-semialdehyde dehydrogenase, encoded by proA. Following this, both enzymes join together in a multimeric bi-functional enzyme complex called γ-glutamyl kinase-GP-reductase multienzyme complex. This formation is thought to protect the highly labile glutamyl phosphate from the antagonistic nucleophilic and aqueous environment found in the cell. Finally, NADPH-dependent pyrroline-5-carboxylate reductase encoded by proC catalyzes the reduction of pyrroline 5-carboxylate into L-proline. Proline is metabolized in E. coli by returning to the form of L-glutamate, which is then degraded to α-ketoglutarate,which serves as an intermediary of the TCA cycle. Interestingly enough, L-glutamate, the obligate intermediate of the proline degradation pathway, is not able to serve as an outright source of carbon and energy for E. coli, because the rate at which glutamate transport supplies exogenous glutamate is not adequate. The process by which proline is turned into L-glutamate starts with L-proline interacting with ubiquinone through a bifunctional protein putA resulting in an ubiquinol, a hydrogen ion and a 1-pyrroline-5-carboxylic acid. The latter compound is then hydrated spontaneously resulting in a L-glutamic gamma-semialdehyde. This compound is then processed by interacting with water through an NAD driven bifunctional protein putA resulting in a hydrogen ion, NADH and L-glutamic acid.

Reactions among these elements:
1. L-Glutamic γ-semialdehyde <=> 1-Pyrroline-5-carboxylic acid

Proteins:
Aldehyde dehydrogenase B; Glutamate 5-kinase; ABC transporter

Genes in the diagram:
CSUNSWCD_517

Compounds and other labels in the diagram:
1-Pyrroline-5-carboxylic acid; ABC Transporter; Adenosine diphosphate; Adenosine triphosphate; Amino acid; Hydrogen Ion; L-Glutamic acid; L-Glutamic acid 5-phosphate; L-Glutamic γ-semialdehyde; L-Proline; NAD; NADH; NADP; NADPH; Phosphate; Protein; Ubiquinol-1; Ubiquinone-1; Water

Pathway: Proline Metabolism (SMP0385766, PW394268)